A KEGG organism pathway
Organism: Syntrophotalea acetylenica (Prokaryotes > Bacteria > Thermodesulfobacteriota > Syntrophotalea)
Genes are placed on KEGG's reference pathway by orthology. The organism may not use every step.

Reaction sequence 1
1) UDP => dUDP. dUDP + Thioredoxin disulfide + H2O <=> Thioredoxin + UDP (R02018, EC 1.17.4.1). Catalysed by ribonucleoside-diphosphate reductase alpha chain: A6070_08005.
2) dUDP <=> dUTP. ATP + dUDP <=> ADP + dUTP (R02331, EC 2.7.4.6). Catalysed by nucleoside-diphosphate kinase: A6070_08855.
3) dUTP => dUMP. dUTP + H2O <=> dUMP + Diphosphate (R02100, EC 3.6.1.23). Catalysed by dUTP diphosphatase: A6070_07355.
4) dUMP => dTMP. 5,10-Methylenetetrahydrofolate + dUMP + NADPH + H+ <=> Tetrahydrofolate + dTMP + NADP+ (R06613, EC 2.1.1.148). Catalysed by thymidylate synthase (FAD): A6070_11470, A6070_13240.
5) dTMP => dTDP. ATP + dTMP <=> ADP + dTDP (R02094, EC 2.7.4.9). Catalysed by dTMP kinase: A6070_06670.
6) dTDP <=> dTTP. ATP + dTDP <=> ADP + dTTP (R02093, EC 2.7.4.6). Catalysed by nucleoside-diphosphate kinase: A6070_08855.

Reaction sequence 2
1) ADP => dADP. dADP + Thioredoxin disulfide + H2O <=> Thioredoxin + ADP (R02017, EC 1.17.4.1). Catalysed by ribonucleoside-diphosphate reductase alpha chain: A6070_08005.
2) dADP => dATP. ATP + dADP <=> ADP + dATP (R01137, EC 2.7.4.6). Catalysed by nucleoside-diphosphate kinase: A6070_08855.
3) New starting compound: GDP => dGDP. dGDP + Thioredoxin disulfide + H2O <=> GDP + Thioredoxin (R02019, EC 1.17.4.1). Catalysed by ribonucleoside-diphosphate reductase alpha chain: A6070_08005.
4) dGDP => dGTP. ATP + dGDP <=> ADP + dGTP (R01857, EC 2.7.4.6). Catalysed by nucleoside-diphosphate kinase: A6070_08855.
5) New starting compound: CDP => dCDP. dCDP + Thioredoxin disulfide + H2O <=> Thioredoxin + CDP (R02024, EC 1.17.4.1). Catalysed by ribonucleoside-diphosphate reductase alpha chain: A6070_08005.
6) dCDP <=> dCTP. ATP + dCDP <=> ADP + dCTP (R02326, EC 2.7.4.6). Catalysed by nucleoside-diphosphate kinase: A6070_08855.
7) New starting compound: UDP => dUDP. Reaction R02018 (A6070_08005), as in step 1 of reaction sequence 1.
8) dUDP <=> dUTP. Reaction R02331 (A6070_08855), as in step 2 of reaction sequence 1.

Reaction sequence 3 (genes listed for only part of it)
1) UMP <=> UDP. ATP + UMP <=> ADP + UDP (R00158, EC 2.7.4.22). Catalysed by uridylate kinase: pyrH (A6070_08335).
2) UDP <=> UTP. ATP + UDP <=> ADP + UTP (R00156, EC 2.7.4.6). Catalysed by nucleoside-diphosphate kinase: A6070_08855.
3) UTP => CTP. Reaction R00571 or R00573. No gene is listed for this step.
4) CTP <=> CDP. ATP + CDP <=> ADP + CTP (R00570, EC 2.7.4.6). Catalysed by nucleoside-diphosphate kinase: A6070_08855.

Further reactions
* L-Glutamine => Carbamoyl phosphate. 2 ATP + L-Glutamine + HCO3- + H2O <=> 2 ADP + Orthophosphate + L-Glutamate + Carbamoyl phosphate (R00575, EC 6.3.5.5). Catalysed by carbamoyl-phosphate synthase large subunit: carB (A6070_07200), carB (A6070_13790); carbamoyl-phosphate synthase small subunit: A6070_07195.
* Carbamoyl phosphate => N-Carbamoyl-L-aspartate. Carbamoyl phosphate + L-Aspartate <=> Orthophosphate + N-Carbamoyl-L-aspartate (R01397, EC 2.1.3.2). Catalysed by aspartate carbamoyltransferase catalytic subunit: A6070_07185.
* N-Carbamoyl-L-aspartate <=> (S)-Dihydroorotate. (S)-Dihydroorotate + H2O <=> N-Carbamoyl-L-aspartate (R01993, EC 3.5.2.3). Catalysed by dihydroorotase: A6070_07190.
* (S)-Dihydroorotate <=> Orotate. (S)-Dihydroorotate + NAD+ <=> Orotate + H+ + NADH (R01869, EC 1.3.1.14). Catalysed by dihydroorotate dehydrogenase electron transfer subunit: A6070_05200.
* Orotate + 5-Phospho-alpha-D-ribose 1-diphosphate <=> Orotidine 5'-phosphate. Orotidine 5'-phosphate + Diphosphate <=> Orotate + 5-Phospho-alpha-D-ribose 1-diphosphate (R01870, EC 2.4.2.10). Catalysed by orotate phosphoribosyltransferase: A6070_05380.
* Orotidine 5'-phosphate => UMP. Orotidine 5'-phosphate <=> UMP + CO2 (R00965, EC 4.1.1.23). Catalysed by orotidine-5'-phosphate decarboxylase: A6070_12175.
* Uracil => UMP. UMP + Diphosphate <=> Uracil + 5-Phospho-alpha-D-ribose 1-diphosphate (R00966, EC 2.4.2.9). Catalysed by pyrimidine operon attenuation protein / uracil phosphoribosyltransferase: A6070_07180.
* UMP => Uridine. UMP + H2O <=> Uridine + Orthophosphate (R00963, EC 3.1.3.5). Catalysed by 5'/3'-nucleotidase: A6070_05860.
* Uridine <=> Uracil. Uridine + Orthophosphate <=> Uracil + alpha-D-Ribose 1-phosphate (R01876, EC 2.4.2.2, 2.4.2.3). Catalysed by uridine phosphorylase: A6070_02610; purine/pyrimidine-nucleoside phosphorylase: A6070_05455.
* dUMP => dUDP. ATP + dUMP <=> ADP + dUDP (R02098, EC 2.7.4.9). Catalysed by dTMP kinase: A6070_06670.
* dUMP => Deoxyuridine. dUMP + H2O <=> Deoxyuridine + Orthophosphate (R02102, EC 3.1.3.5). Catalysed by 5'/3'-nucleotidase: A6070_05860.
* Deoxyuridine <=> Uracil. Deoxyuridine + Orthophosphate <=> Uracil + 2-Deoxy-D-ribose 1-phosphate (R02484, EC 2.4.2.3). Catalysed by uridine phosphorylase: A6070_02610.
* dTMP => Thymidine. dTMP + H2O <=> Thymidine + Orthophosphate (R01569, EC 3.1.3.5). Catalysed by 5'/3'-nucleotidase: A6070_05860.
* Thymidine <=> Thymine + 2-Deoxy-D-ribose 1-phosphate. Thymidine + Orthophosphate <=> Thymine + 2-Deoxy-D-ribose 1-phosphate (R01570, EC 2.4.2.2). Catalysed by purine/pyrimidine-nucleoside phosphorylase: A6070_05455.
* dTTP => dTMP. dTTP + H2O <=> dTMP + Diphosphate (R11323, EC 3.6.1.9, 3.6.1.-). Catalysed by nucleoside triphosphate diphosphatase: A6070_05895; nucleoside triphosphate pyrophosphatase: A6070_01980.
* UTP => UMP. UTP + H2O <=> UMP + Diphosphate (R00662, EC 3.6.1.9, 3.6.1.-). Catalysed by nucleoside triphosphate diphosphatase: A6070_05895; nucleoside triphosphate pyrophosphatase: A6070_01980.
* UTP => dUTP. UTP + Formate <=> dUTP + CO2 + H2O (R11635, EC 1.1.98.6). Catalysed by ribonucleoside-triphosphate reductase (formate): A6070_02330.
* CTP => CMP. CTP + H2O <=> CMP + Diphosphate (R00515, EC 3.6.1.9, 3.6.1.-). Catalysed by nucleoside triphosphate diphosphatase: A6070_05895; nucleoside triphosphate pyrophosphatase: A6070_01980.
* Cytosine => Uracil. Cytosine + H2O <=> Uracil + Ammonia (R00974, EC 3.5.4.1). Catalysed by cytosine/creatinine deaminase: A6070_09490.
* Cytosine <=> Cytidine. Cytidine + Orthophosphate <=> Cytosine + alpha-D-Ribose 1-phosphate (R02296, EC 2.4.2.2). Catalysed by purine/pyrimidine-nucleoside phosphorylase: A6070_05455.
* CMP => Cytidine. CMP + H2O <=> Cytidine + Orthophosphate (R00511, EC 3.1.3.5). Catalysed by 5'/3'-nucleotidase: A6070_05860.
* CMP <=> CDP. ATP + CMP <=> ADP + CDP (R00512, EC 2.7.4.25). Catalysed by CMP/dCMP kinase: A6070_08165.
* dCMP => dUMP. dCMP + H2O <=> dUMP + Ammonia (R01663, EC 3.5.4.12). Catalysed by dCMP deaminase: A6070_05955.
* dCMP => Deoxycytidine. dCMP + H2O <=> Deoxycytidine + Orthophosphate (R01664, EC 3.1.3.5). Catalysed by 5'/3'-nucleotidase: A6070_05860.
* dCMP <=> dCDP. ATP + dCMP <=> ADP + dCDP (R01665, EC 2.7.4.25). Catalysed by CMP/dCMP kinase: A6070_08165.
* 2'-Deoxy-5-hydroxymethylcytidine-5'-diphosphate => 2'-Deoxy-5-hydroxymethylcytidine-5'-triphosphate. 2'-Deoxy-5-hydroxymethylcytidine-5'-diphosphate + ATP <=> 2'-Deoxy-5-hydroxymethylcytidine-5'-triphosphate + ADP (R00139, EC 2.7.4.6). Catalysed by nucleoside-diphosphate kinase: A6070_08855.
* Deoxycytidine => Deoxyuridine. Deoxycytidine + H2O <=> Deoxyuridine + Ammonia (R02485, EC 3.5.4.5). Catalysed by cytidine deaminase: A6070_02615.
* Cytidine => Uridine. Cytidine + H2O <=> Uridine + Ammonia (R01878, EC 3.5.4.5). Catalysed by cytidine deaminase: A6070_02615.
* CTP => dCTP. CTP + Formate <=> dCTP + CO2 + H2O (R11636, EC 1.1.98.6). Catalysed by ribonucleoside-triphosphate reductase (formate): A6070_02330.
* 5-Methylcytosine => Thymine. 5-Methylcytosine + H2O <=> Thymine + Ammonia (R01411, EC 3.5.4.1). Catalysed by cytosine/creatinine deaminase: A6070_09490.
* 2',3'-Cyclic UMP => 3'-UMP. 2',3'-Cyclic UMP + H2O <=> 3'-UMP (R03538, EC 3.1.4.16). Catalysed by 2',3'-cyclic-nucleotide 2'-phosphodiesterase: A6070_03565.
* 3'-UMP => Uridine. 3'-UMP + H2O <=> Uridine + Orthophosphate (R01877, EC 3.1.3.6). Catalysed by 5'/3'-nucleotidase: A6070_05860.
* 2',3'-Cyclic CMP => 3'-CMP. 2',3'-Cyclic CMP + H2O <=> 3'-CMP (R03929, EC 3.1.4.16). Catalysed by 2',3'-cyclic-nucleotide 2'-phosphodiesterase: A6070_03565.
* 3'-CMP => Cytidine. 3'-CMP + H2O <=> Cytidine + Orthophosphate (R02370, EC 3.1.3.6). Catalysed by 5'/3'-nucleotidase: A6070_05860.

Compounds on the reference map, across all species
UDP; DNA; RNA; CMP; CTP; L-Glutamine; UTP; Urea; beta-Alanine; UMP; Uracil; CDP; 5-Phospho-alpha-D-ribose 1-diphosphate; Carbamoyl phosphate; Thymine; Thymidine; 3-Oxopropanoate; dCMP; Orotate; Uridine; (S)-Dihydroorotate; dTDP; dTMP; dUMP; Cytosine; Malonate; 5,6-Dihydrouracil; N-Carbamoyl-L-aspartate; dCTP; dTTP; dUTP; Cytidine; Deoxyuridine; 2-Deoxy-D-ribose 1-phosphate; dCDP; Barbiturate; Deoxycytidine; 3',5'-Cyclic CMP; 3-Hydroxypropanoate; Orotidine 5'-phosphate; Pseudouridine 5'-phosphate; (R)-3-Amino-2-methylpropanoate; dUDP; 3'-UMP; Carbamate; Pseudouridine; Methylmalonate; 2',3'-Cyclic CMP; 2',3'-Cyclic UMP; 5-Methylcytosine; 3-Ureidopropionate; 5-Hydroxymethyldeoxycytidylate; 5-Methylbarbiturate; 3'-CMP; P1,P4-Bis(5'-uridyl) tetraphosphate; 2'-Deoxy-5-hydroxymethylcytidine-5'-diphosphate; 2'-Deoxy-5-hydroxymethylcytidine-5'-triphosphate; 3-Oxo-3-ureidopropanoate; (Z)-3-Ureidoacrylate peracid; (Z)-3-Peroxyaminoacrylate; Aminoacrylate; Ureidoacrylate; 3-Oxo-3-ureidoisobutyrate; (R)-5,6-Dihydrothymine; (R)-3-Ureidoisobutyrate; 3',5'-Cyclic UMP

This pathway is Pyrimidine metabolism - Syntrophotalea acetylenica.
KEGG pathway pace00240
Class: Metabolism > Nucleotide metabolism

Related pathways
* Pentose phosphate pathway; Arginine biosynthesis; Alanine, aspartate and glutamate metabolism; Valine, leucine and isoleucine degradation; beta-Alanine metabolism
